MapMan bin: Protein modification > acetylation > NatD-type N-terminal acetylase
Species: Chondrus crispus
Database: MapMan bin assignment (Mercator4 X4, Ensembl Plants 39)
Identifier: 18.6.4
Parent bin: Protein modification > acetylation

Genes assigned to this bin (1):
- CHC_T00005602001 (hypothetical protein)
